Pathway: Antifolate resistance - Mastomys coucha (southern multimammate mouse)
KEGG pathway mcoc01523
Organism: Mastomys coucha (southern multimammate mouse) (Eukaryotes > Animals > Mammals > Rodents)
The steps and any description are KEGG's general ones. This genome's genes are matched to them by orthology.
Class: Human Diseases > Drug resistance: antineoplastic

Interactions and regulation (reference wiring, genes placed by orthology):
* Key: -> activation, -| inhibition, => induced expression, =| repressed expression, --- binding, -+- dissociation, ..> indirect effect, -/- lost interaction, ... state change.
* BGC 945 -| Tyms
* Plevitrexed (INN) -| Tyms
* Talotrexin ammonium (USAN) -| Dhfr
* Trimetrexate (USAN/INN) -| Dhfr
* Chuk/Ikbkb/Ikbkg -> Nfkb1/Rela (indirect effect)
* Nfkb1/Rela => Tnf; Il1b; Il6

Genes:
* Dhfr (116083708): dihydrofolate reductase isoform X1 [K00287; EC 1.5.1.3]
* Mtr (116081432): methionine synthase isoform X1 [K00548; EC 2.1.1.13]
* Tyms (116088906): thymidylate synthase isoform X1 [K00560; EC 2.1.1.45]
* Shmt2 (116076178): serine hydroxymethyltransferase, mitochondrial isoform X1 [K00600; EC 2.1.2.1]
* Shmt1 (116079134): serine hydroxymethyltransferase, cytosolic [K00600; EC 2.1.2.1]
* Atic (116088544): bifunctional purine biosynthesis protein PURH [K00602; EC 2.1.2.3, 3.5.4.10]
* Ggh (116088030): gamma-glutamyl hydrolase isoform X1 [K01307; EC 3.4.19.9]
* Fpgs (116090011): folylpolyglutamate synthase, mitochondrial isoform X1 [K01930; EC 6.3.2.17]
* Nfkb1 (116093825): nuclear factor NF-kappa-B p105 subunit isoform X1 [K02580]
* Tnf (116074547): tumor necrosis factor isoform X1 [K03156]
* Chuk (116103881): inhibitor of nuclear factor kappa-B kinase subunit alpha isoform X1 [K04467; EC 2.7.11.10]
* Il1b (116090916): interleukin-1 beta [K04519]
* Rela (116103403): transcription factor p65 isoform X1 [K04735]
* Il6 (116097436): interleukin-6 [K05405]
* Abcc1 (116085610): multidrug resistance-associated protein 1 isoform X1 [K05665; EC 7.6.2.3]
* Abcc2 (116101178): ATP-binding cassette, subfamily C (CFTR/MRP), member 2 [K05666]
* Abcc3 (116077911): ATP-binding cassette, subfamily C (CFTR/MRP), member 3 [K05667]
* Abcc5 (116085716): ATP-binding cassette, subfamily C (CFTR/MRP), member 5 [K05668]
* Abcc4 (116084249): ATP-binding cassette, subfamily C (CFTR/MRP), member 4 [K05673]
* Abcg2 (116098988): ATP-binding cassette sub-family G member 2 [K05681]
* Ikbkb (116069014): inhibitor of nuclear factor kappa-B kinase subunit beta [K07209; EC 2.7.11.10]
* Ikbkg (116086280): NF-kappa-B essential modulator isoform X1 [K07210]
* Gart (116086139): trifunctional purine biosynthetic protein adenosine-3 [K11787; EC 6.3.4.13, 2.1.2.2, 6.3.3.1]
* 116100667: folate receptor alpha [K13649]
* Slc19a1 (116075099): solute carrier family 19 (folate transporter), member 1 [K14609]
* Slc46a1 (116077781): MFS transporter, PCFT/HCP family, solute carrier family 46 (folate transporter), member 1 [K14613]
* Mthfr (116097006): methylenetetrahydrofolate reductase isoform X1 [K25004; EC 1.5.1.53]
